AGORA2 Bacillus pseudofirmus OF4: Reactions with no subsystem
Organism: Bacillus pseudofirmus OF4
19 reactions and 36 genes.

reaction | equation | compartment | EC | gene rule | PMID
ATPS4: ATP synthase (four protons for one ATP) | ADP [cytosol] + 4 H+ [extracellular space] + phosphate [cytosol] → ATP [cytosol] + H2O [cytosol] + 3 H+ [cytosol] | several | 3.6.3.14 | 398511.4.peg.1325 and 398511.4.peg.1326 and 398511.4.peg.1327 and 398511.4.peg.1328 and 398511.4.peg.1329 and 398511.4.peg.1330 and 398511.4.peg.1331 and 398511.4.peg.1332 | -
CYTBD: cytochrome oxidase bd (ubiquinol-8: 2 protons) | 2 H+ [cytosol] + 0.5 O2 [cytosol] + Ubiquinol-8 [cytosol] → H2O [cytosol] + 2 H+ [extracellular space] + Ubiquinone-8 [cytosol] | several | 1.10.3.14 | 398511.4.1813_17.peg or 398511.4.1814_19.peg or 398511.4.2064_19.peg or 398511.4.2065_17.peg | -
FE2DH: Fe2 NAD oxidoreductase | 2 Fe2+ + H+ + NAD+ ⇌ 2 Fe3+ + NADH | cytosol | - | g.1270.peg.3569 or g.1270.peg.1504 | -
biomass128 | 0.0079397 10-Formyltetrahydrofolate + 0.0079397 2-Demethylmenaquinone 8 + 0.0079397 5-Methyltetrahydrofolate + 0.0079397 acyl carrier protein + 0.0018061 Peptidoglycan polymer (n subunits) + 0.0079397 Adenosylcobalamin + 0.0018061 Anteisoheptadecanoyllipoteichoic acid (n=24), linked, unsubstituted + 0.0018061 Anteisoheptadecanoyllipoteichoic acid (n=24), linked, N-acetyl-D-glucosamine + 0.0018061 Anteisoheptadecanoyllipoteichoic acid (n=24), linked, D-alanine substituted + 0.0018061 Anteisoheptadecanoyllipoteichoic acid (n=24), linked, glucose substituted + 0.26756 L-alanine + 0.0079397 S-Adenosyl-L-methionine + 0.1934 L-arginine + 0.14833 L-asparagine + 0.14833 L-aspartate + 41.2914 ATP + 0.0079397 calcium(2+) + 0.0079397 Chloride + 0.0085871 cardiolipin (tetraoctadecanoyl, n-C18:0) + 0.0085871 cardiolipin (14-methyl-hexadecanoyl, anteiso-C17) + 0.0085871 cardiolipin (15-methyl-hexadecanoyl, iso-C17) + 0.0079397 CoA + 0.0079397 Co2+ + 0.026124 CTP + 0.0079397 Cu2+ + 0.056954 L-cysteine + 0.016163 dATP + 0.010713 dCTP + 0.010713 dGTP + DNA replication + 0.016163 dTTP + 0.0079397 FAD + 0.0079397 Fe2+ + 0.0079397 Fe3+ + 0.26101 L-glutamine + 0.26101 L-glutamate + 0.40933 Glycine + 0.0018061 glycerol teichoic acid (n=45), linked, unsubstituted + 0.0018061 glycerol teichoic acid (n=45), linked, D-ala substituted + 0.0018061 glycerol teichoic acid (n=45), linked, glucose substituted + 0.0079397 Reduced glutathione + 0.042403 GTP + 41.257 H+ + 0.081948 L-histidine + 0.0018061 Isoheptadecanoyllipoteichoic acid (n=24), linked, unsubstituted + 0.0018061 Isoheptadecanoyllipoteichoic acid (n=24), linked, N-acetyl-D-glucosamine + 0.0018061 Isoheptadecanoyllipoteichoic acid (n=24), linked, D-alanine substituted + 0.0018061 Isoheptadecanoyllipoteichoic acid (n=24), linked, glucose substituted + 0.27043 L-isoleucine + 0.0079397 potassium + 0.34746 L-leucine + 0.3237 L-lysine + 0.1135 L-methionine + 0.0079397 magnesium + 0.0079397 Mn2+ + 0.0079397 Menaquinone 8 + 0.0079397 NAD+ + 0.0079397 NADP+ + 0.0085871 phosphatidylethanolamine (dioctadecanoyl, n-C18:0) + 0.0085871 Phosphatidylethanolamine (14-methyl-hexadecanoyl, anteiso-C17) + 0.0085871 Phosphatidylethanolamine (15-methyl-hexadecanoyl, iso-C17) + 0.0085871 Phosphatidylglycerol (dioctadecanoyl, n-C18:0) + 0.0085871 Phosphatidylglycerol (14-methyl-hexadecanoyl, anteiso-C17) + 0.0085871 Phosphatidylglycerol (15-methyl-hexadecanoyl, iso-C17) + 0.17619 L-phenylalanine + 0.0079397 Protoheme + 0.16103 L-proline + Protein biosynthesis + 0.0079397 Putrescine + 0.0079397 Pyridoxal 5-phosphate + 0.0079397 Ubiquinone-8 + 0.0079397 Riboflavin + RNA transcription + 0.21675 L-serine + 0.0079397 Siroheme + 0.0079397 sulfate + 0.0079397 Spermidine + 0.0018061 Stearoyllipoteichoic acid (n=24), linked, unsubstituted + 0.0018061 Stearoyllipoteichoic acid (n=24), linked, N-acetyl-D-glucosamine + 0.0018061 Stearoyllipoteichoic acid (n=24), linked, D-alanine substituted + 0.0018061 Stearoyllipoteichoic acid (n=24), linked, glucose substituted + 0.0018061 minor teichoic acid (acetylgalactosamine glucose phosphate, n=30) + 0.0079397 5,6,7,8-Tetrahydrofolate + 0.0079397 Thiamine diphosphate + 0.18684 L-threonine + 0.054496 L-tryptophan + 0.11104 L-tyrosine + 0.0018061 Undecaprenyl diphosphate + 0.001806 UDP-D-glucuronate + 0.028225 UTP + 0.30772 L-valine + 0.0079397 Zinc → 0.0072242 Peptidoglycan polymer (n-1 subunits) + 41.257 ADP + 0.0079397 apoprotein + Produced biomass + 0.0079397 Cobinamide + 0.0079397 5,6-Dimethylbenzimidazole + 45.354 H2O + 41.2491 phosphate + 0.1849 Diphosphate | cytosol | - | - | -
FLVRx: flavin reductase (NAD) | H+ + NADH + Riboflavin → NAD+ + Reduced riboflavin | cytosol | 1.5.1.36, 1.5.1.41 | g.1270.peg.2418 | -
HYD1: hydrogenase (ubiquinone-8: 2 protons) | Hydrogen [cytosol] + 2 H+ [cytosol] + Ubiquinone-8 [cytosol] → 2 H+ [extracellular space] + Ubiquinol-8 [cytosol] | several | 1.12.99.6 | unknown genes and (g.1270.peg.1908 or g.1270.peg.941) and unknown genes | -
NADH5: NADH dehydrogenase (ubiquinone-8 ) | H+ + NADH + Ubiquinone-8 → NAD+ + Ubiquinol-8 | cytosol | 1.6.5.3 | g.1270.peg.970 or g.1270.peg.1424 or g.1270.peg.4075 or g.1270.peg.4165 | -
NADH6: NADH dehydrogenase (ubiquinone-8 & 3.5 protons) | 4.5 H+ [cytosol] + NADH [cytosol] + Ubiquinone-8 [cytosol] → 3.5 H+ [extracellular space] + NAD+ [cytosol] + Ubiquinol-8 [cytosol] | several | 1.6.5.3 | g.1270.peg.2579 | -
NADH8: NADH dehydrogenase (demethylmenaquinone-8 & 2.8 protons) | 2-Demethylmenaquinone 8 [cytosol] + 3.8 H+ [cytosol] + NADH [cytosol] → 2-Demethylmenaquinol 8 [cytosol] + 2.8 H+ [extracellular space] + NAD+ [cytosol] | several | 1.6.5.3 | g.1270.peg.2579 | -
NADH9: NADH dehydrogenase (demethylmenaquinone-8 & 0 protons) | 2-Demethylmenaquinone 8 + H+ + NADH → 2-Demethylmenaquinol 8 + NAD+ | cytosol | 1.6.5.3 | g.1270.peg.4165 or g.1270.peg.4075 or g.1270.peg.1424 or g.1270.peg.970 | -
NTRIR2x: nitrite Reductase (NADH) | 5 H+ + 3 NADH + Nitrite → 2 H2O + 3 NAD+ + Ammonium | cytosol | 1.7.1.15 | 398511.4.1060_49.peg or 398511.4.1079_52.peg or 398511.4.1080_49.peg | -
NTRIR2y: Nitrite reductase (NADP) | 5 H+ + 3 NADPH + Nitrite → 2 H2O + 3 NADP+ + Ammonium | cytosol | 1.7.1.4 | 398511.4.1060_49.peg or 398511.4.1079_52.peg or 398511.4.1080_49.peg | -
CYO1b: cytochrome-c oxidase (2 protons) | 2 Ferrocytochrome C + 2 H+ + 0.5 O2 → 2 Ferricytochrome c + H2O | cytosol | 1.9.3.1 | g.1270.peg.974 or g.1270.peg.138 or g.1270.peg.926 or g.1270.peg.8 | -
CYOR3: Cytochrome-c reductase (menaquinol 7: 3 protons) | 2 Ferricytochrome c [cytosol] + H+ [cytosol] + Menaquinol 7 [cytosol] ⇌ 2 Ferrocytochrome C [cytosol] + 3 H+ [extracellular space] + Menaquinone 7 [cytosol] | several | 1.10.2.2 | g.1270.peg.2278 and g.1270.peg.2397 and g.1270.peg.2870 | -
CYOO3: cytochrome-c oxidase (H+/e- = 2) | 2 Ferrocytochrome C [cytosol] + 6 H+ [cytosol] + 0.5 O2 [cytosol] → 2 Ferricytochrome c [cytosol] + H2O [cytosol] + 4 H+ [extracellular space] | several | 1.9.3.1 | g.1270.peg.926 and g.1270.peg.974 and g.1270.peg.8 and g.1270.peg.138 | -
CYOmq: Cytochrome oxidase, proton pump (Menaquinol) | 4 H+ [cytosol] + Menaquinol 8 [cytosol] + 0.5 O2 [cytosol] → H2O [cytosol] + 4 H+ [extracellular space] + Menaquinone 8 [cytosol] | several | 1.10.3.12 | 398511.4.175_8.peg or 398511.4.176_7.peg or 398511.4.177_6.peg or 398511.4.178_5.peg | -
NADH10: NADH dehydrogenase (menaquinone-8 & 0 protons) | H+ + Menaquinone 8 + NADH → Menaquinol 8 + NAD+ | cytosol | 1.6.5.3 | g.1270.peg.970 or g.1270.peg.4075 or g.1270.peg.4165 or g.1270.peg.1424 | -
CYTBD2: cytochrome oxidase bd (menaquinol-8: 2 protons) | 2 H+ [cytosol] + Menaquinol 8 [cytosol] + 0.5 O2 [cytosol] → H2O [cytosol] + 2 H+ [extracellular space] + Menaquinone 8 [cytosol] | several | 1.10.3.12 | 398511.4.1813_17.peg or 398511.4.1814_19.peg or 398511.4.2064_19.peg or 398511.4.2065_17.peg | -
NADH7: NADH dehydrogenase (menaquinone-8 & 2 protons) | 3 H+ [cytosol] + Menaquinone 8 [cytosol] + NADH [cytosol] → 2 H+ [extracellular space] + Menaquinol 8 [cytosol] + NAD+ [cytosol] | several | 1.6.5.3 | g.1270.peg.2579 | -

Genes: 398511.4.peg.1325, 398511.4.peg.1326, 398511.4.peg.1327, 398511.4.peg.1328, 398511.4.peg.1329, 398511.4.peg.1330, 398511.4.peg.1331, 398511.4.peg.1332, g.1270.peg.974, g.1270.peg.138, g.1270.peg.926, g.1270.peg.8, g.1270.peg.2278, g.1270.peg.2397, g.1270.peg.2870, 398511.4.175_8.peg, 398511.4.176_7.peg, 398511.4.177_6.peg, 398511.4.178_5.peg, 398511.4.1813_17.peg, 398511.4.1814_19.peg, 398511.4.2064_19.peg, 398511.4.2065_17.peg, g.1270.peg.3569, g.1270.peg.1504, g.1270.peg.2418, g.1270.peg.1908, g.1270.peg.941, g.1270.peg.970, g.1270.peg.4075, g.1270.peg.4165, g.1270.peg.1424, g.1270.peg.2579, 398511.4.1060_49.peg, 398511.4.1079_52.peg, 398511.4.1080_49.peg